Organism: Qipengyuania flava 21-3, genome GCF_008932225.1 (Alphaproteobacteria); 4 of 37 orthologous groups of one pathway present.

- MltE, Lytic murein transglycosylase or regulatory protein (may contain LysM/invasin domain), includes type III secretion system proteins IagB/IpgF/YsaH (COG0741): D0Y83_RS01720 (WP_225982213.1, 226 aa), D0Y83_RS03445 (WP_026109513.1, 300 aa), D0Y83_RS11680 (WP_151885969.1, 574 aa), D0Y83_RS12575 (WP_225982133.1, 644 aa), D0Y83_RS14530 (WP_225982301.1, 200 aa)
- SctL, Flagellar biosynthesis/Type III secretion system stator protein FliH/YscL/OrgB/HrpE, SctL family (COG1317): D0Y83_RS14880 (WP_151886309.1, 195 aa)
- SctN, Flagellar biosynthesis/Type III secretion system ATPase FliI/YscN/InvC/EscN, SctN family (COG1157): D0Y83_RS14875 (WP_067502273.1, 443 aa)
- SctQ, Flagellar biosynthesis/Type III secretion system protein FliN/YscQ/SpaO/HrcQ, SctQ family (COG1886): D0Y83_RS14850 (WP_082834793.1, 107 aa), D0Y83_RS14855 (WP_067676056.1, 298 aa)
Not found in this genome: FlgN (COG3418), LcrH (COG6021), LcrQ (COG6030), SctA (COG6009), SctB (COG6010), SctD (COG6011), SctE (COG5613), SctF (COG6012), SctG (COG3126), SctI (COG6013), SctJ (COG4669), SctK (COG6014), SctO (COG6015), SctP (COG6016), SctR (COG4790), SctS (COG4794), SctT (COG4791), SctU (COG4792), SctV (COG4789), SctW (COG6017), SycN (COG6023), TyeA (COG6024), YlqH (COG2257), YopE (COG6025), YopH (COG5599), YopM (COG4886), YopP (COG6026), YopR (COG6028), YopT (COG6029), YscB (COG6020), YscE (COG6019), YscG (COG6018), YscX (COG6022)

Pathway or system: Type III secretion system.
